Solute transport > carrier-mediated transport > MOP superfamily > MATE family > metal-citrate complex transporter (FRD)
Aegilops tauschii, MapMan bin assignment (PLAZA 5.0)

Identifier: 24.2.4.1.3
Parent bin: Solute transport > carrier-mediated transport > MOP superfamily > MATE family

Genes assigned to this bin (6):
AET4Gv20282800, AET5Gv20388900, AET6Gv21018500, AET7Gv20075800, AET4Gv20610500, AET1Gv20724100
